Alpha-ribazole biosynthesis in Gordonia asplenii

Class: Nucleoside biosynthesis. Proteins placed by automatic annotation (unreviewed entries).

Sub-pathway: alpha-ribazole from 5,6-dimethylbenzimidazole
Step 1 of 2: nicotinate-nucleotide--dimethylbenzimidazole phosphoribosyltransferase (EC 2.4.2.21). Genes: cobT (HH308_19340, A0A848KYS1)
  5,6-dimethylbenzimidazole + nicotinate beta-D-ribonucleotide = alpha-ribazole 5'-phosphate + nicotinate + H(+) [RHEA:11196]
